TRNA-queuosine biosynthesis in Ectopseudomonas oleovorans

Class: tRNA modification. Proteins placed by automatic annotation (unreviewed entries).

Member: preQ1 synthase (EC 1.7.1.13). Genes: queF (DBO86_23170, A0A2T5PGM2)
  7-aminomethyl-7-carbaguanine + 2 NADP(+) = 7-cyano-7-carbaguanine + 2 NADPH + 3 H(+) [RHEA:13409]
Member: tRNA-guanosine(34) preQ1 transglycosylase (EC 2.4.2.29). Genes: tgt (DBO86_25570, A0A2T5PD20)
  7-aminomethyl-7-carbaguanine + guanosine(34) in tRNA = 7-aminomethyl-7-carbaguanosine(34) in tRNA + guanine [RHEA:24104]
Member: S-adenosylmethionine:tRNA ribosyltransferase-isomerase (EC 2.4.99.17). Genes: queA (DBO86_25565, A0A2W5JTM6)
  7-aminomethyl-7-carbaguanosine(34) in tRNA + S-adenosyl-L-methionine = epoxyqueuosine(34) in tRNA + adenine + L-methionine + 2 H(+) [RHEA:32155]
Member: epoxyqueuosine reductase (EC 1.17.99.6). Genes: queG (DBO86_18060, A0A2T5PJ71)
  epoxyqueuosine(34) in tRNA + AH2 = queuosine(34) in tRNA + A + H2O [RHEA:32159]
